XMP biosynthesis via de novo pathway in Plasmodium cynomolgi strain B

Class: Purine metabolism. Proteins placed by automatic annotation (unreviewed entries).

Sub-pathway: XMP from IMP
Step 1 of 1: IMP dehydrogenase (EC 1.1.1.205). Genes: PCYB_072830 (K6UD09)
  IMP + NAD(+) + H2O = XMP + NADH + H(+) [RHEA:11708]
